Pyridoxal 5'-phosphate biosynthesis in Agrococcus sediminis

Class: Cofactor biosynthesis. Proteins placed by automatic annotation (unreviewed entries).

Member: pyridoxal 5'-phosphate synthase (glutamine hydrolyzing) (EC 4.3.3.6); glutaminase (EC 3.5.1.2). Genes: pdxT (FQ330_06810, A0A5M8QGU1)
  aldehydo-D-ribose 5-phosphate + D-glyceraldehyde 3-phosphate + L-glutamine = pyridoxal 5'-phosphate + L-glutamate + phosphate + 3 H2O + H(+) [RHEA:31507]
  L-glutamine + H2O = L-glutamate + NH4(+) [RHEA:15889]
